Acetyl-CoA biosynthesis in Serinicoccus chungangensis

Class: Metabolic intermediate biosynthesis. Proteins placed by automatic annotation (unreviewed entries).

Sub-pathway: acetyl-CoA from acetate
Step 1 of 2: acetate kinase (EC 2.7.2.1). Genes: ackA (AVL62_15420, A0A0W8IBA3)
  acetate + ATP = acetyl phosphate + ADP [RHEA:11352]
Step 2 of 2: phosphate acetyltransferase (EC 2.3.1.8). Genes: AVL62_15415 (A0A0W8IBB1)
  acetyl-CoA + phosphate = acetyl phosphate + CoA [RHEA:19521]
